CDP-diacylglycerol biosynthesis in Malaciobacter halophilus

Class: Phospholipid metabolism. Proteins placed by automatic annotation (unreviewed entries).

Sub-pathway: CDP-diacylglycerol from sn-glycerol 3-phosphate
Step 2 of 3: 1-acylglycerol-3-phosphate O-acyltransferase (EC 2.3.1.51). Genes: CP960_13455 (A0A2N1IZC7), CP960_08385 (A0A2N1J1X9)
  a 1-acyl-sn-glycero-3-phosphate + an acyl-CoA = a 1,2-diacyl-sn-glycero-3-phosphate + CoA [RHEA:19709]
Step 3 of 3: phosphatidate cytidylyltransferase (EC 2.7.7.41). Genes: CP960_09300 (A0A2N1J1Q9)
  a 1,2-diacyl-sn-glycero-3-phosphate + CTP + H(+) = a CDP-1,2-diacyl-sn-glycerol + diphosphate [RHEA:16229]
